Pathway: RNA degradation - Paraburkholderia phenoliruptrix
KEGG pathway bpx03018
Organism: Paraburkholderia phenoliruptrix (Prokaryotes > Bacteria > Betaproteobacteria > Paraburkholderia)
Derived from the reference map by orthology, which does not show that the pathway is active here.
Class: Genetic Information Processing > Folding, sorting and degradation

Genes:
BUPH_03612: (di)nucleoside polyphosphate hydrolase [K08311; EC 3.6.1.-]
BUPH_03132: ribonuclease E [K08300; EC 3.1.26.12]
BUPH_02538: enolase [K01689; EC 4.2.1.11]
BUPH_02848: enolase [K01689; EC 4.2.1.11]
BUPH_05163: polyribonucleotide nucleotidyltransferase [K00962; EC 2.7.7.8]
BUPH_03485: ATP-dependent RNA helicase RhlE [K11927; EC 5.6.2.7]
BUPH_05227: DEAD/DEAH box helicase domain-containing protein [K11927; EC 5.6.2.7]
BUPH_02405: ribonuclease R [K12573; EC 3.1.13.1]
BUPH_06374: ATP-dependent DNA helicase RecQ [K03654; EC 5.6.2.4]
BUPH_05729: ATP-dependent DNA helicase RecQ [K03654; EC 5.6.2.4]
BUPH_02284: transcription termination factor Rho [K03628]
BUPH_04340: molecular chaperone DnaK [K04043]
dnaK (BUPH_08233): Chaperone protein DnaK [K04043]
BUPH_04531: chaperonin GroEL [K04077; EC 5.6.1.7]
BUPH_00065: chaperonin GroEL [K04077; EC 5.6.1.7]
BUPH_04638: chaperonin GroEL [K04077; EC 5.6.1.7]
BUPH_02823: host factor-I protein [K03666]
BUPH_01930: host factor-I protein [K03666]
BUPH_03066: polyphosphate kinase [K00937; EC 2.7.4.1]
BUPH_00888: hypothetical protein [K22468; EC 2.7.4.34]
BUPH_04346: poly(A) polymerase [K00970; EC 2.7.7.19]
